Organism: Rynchops niger. Proteins placed by automatic annotation (unreviewed entries).

Member: tRNA(Phe) 7-[(3-amino-3-carboxypropyl)-4-demethylwyosine(37)-N(4)]-methyltransferase (EC 2.1.1.282). Genes: Tyw3 (RYNNIG_R02611, A0A7L1JJ29)
  4-demethyl-7-[(3S)-3-amino-3-carboxypropyl]wyosine(37) in tRNA(Phe) + S-adenosyl-L-methionine = 7-[(3S)-3-amino-3-carboxypropyl]wyosine(37) in tRNA(Phe) + S-adenosyl-L-homocysteine + H(+) [RHEA:36635]
Member: tRNA(Phe) {7-[3-amino-3-(methoxycarbonyl)propyl]wyosine(37)-N}-methoxycarbonyltransferase (EC 2.3.1.231); tRNA(Phe) [7-(3-amino-3-carboxypropyl)wyosine(37)-O]-methyltransferase (EC 2.1.1.290). Genes: Lcmt2 (RYNNIG_R11979, A0A7L1K4P0)
  7-[(3S)-(3-amino-3-methoxycarbonyl)propyl]wyosine(37) in tRNA(Phe) + S-adenosyl-L-methionine + CO2 = wybutosine(37) in tRNA(Phe) + S-adenosyl-L-homocysteine + 2 H(+) [RHEA:37119]
  7-[(3S)-3-amino-3-carboxypropyl]wyosine(37) in tRNA(Phe) + S-adenosyl-L-methionine = 7-[(3S)-(3-amino-3-methoxycarbonyl)propyl]wyosine(37) in tRNA(Phe) + S-adenosyl-L-homocysteine [RHEA:36903]

Pathway: wybutosine-tRNA(Phe) biosynthesis (trna modification) in Rynchops niger.
